Organism: Sphingobium scionense. Proteins placed by automatic annotation (unreviewed entries).

Other members. Genes: GGQ90_001063 (A0A7W6LQ25)

Pathway: nitrate reduction (assimilation) (nitrogen metabolism) in Sphingobium scionense.
